Organism: Bacillus thuringiensis serovar kurstaki HD73, genome GCF_000338755.1 (Bacilli); 13 of 18 orthologous groups of one pathway present.

- Pgi, Glucose-6-phosphate isomerase (COG0166; EC 5.3.1.9): HD73_RS25960 (WP_000103658.1, 450 aa)
  alpha-D-glucose 6-phosphate = beta-D-fructose 6-phosphate
- OxdD, Oxalate decarboxylase/archaeal phosphoglucose isomerase (COG2140; EC 5.3.1.9): HD73_RS06280 (WP_000747522.1, 398 aa), HD73_RS13535 (WP_000126329.1, 210 aa)
  alpha-D-glucose 6-phosphate = beta-D-fructose 6-phosphate
- PfkA, 6-phosphofructokinase, ATP- or PPi-dependent (COG0205; EC 2.7.1.11;EC 2.7.1.90): HD73_RS24380 (WP_000821156.1, 319 aa)
  beta-D-fructose 6-phosphate + ATP = beta-D-fructose 1,6-bisphosphate + ADP + H(+); beta-D-fructose 6-phosphate + diphosphate = beta-D-fructose 1,6-bisphosphate + phosphate + H(+)
- RbsK, 6-phosphofructokinase, ribokinase family (COG0524; EC 2.7.1.11): HD73_RS03995 (WP_001132870.1, 298 aa), HD73_RS25665 (WP_001227523.1, 338 aa)
  beta-D-fructose 6-phosphate + ATP = beta-D-fructose 1,6-bisphosphate + ADP + H(+)
- Fba, Fructose bisphosphate aldolase, class II (COG0191; EC 4.1.2.13): HD73_RS28600 (WP_001131855.1, 285 aa)
  beta-D-fructose 1,6-bisphosphate = D-glyceraldehyde 3-phosphate + dihydroxyacetone phosphate
- FbaB, Fructose bisphosphate aldolase, class IA (COG1830; EC 4.1.2.13): HD73_RS15140 (WP_000219769.1, 260 aa)
  beta-D-fructose 1,6-bisphosphate = D-glyceraldehyde 3-phosphate + dihydroxyacetone phosphate
- TpiA, Triosephosphate isomerase (COG0149; EC 5.3.1.1): HD73_RS27310 (WP_001231038.1, 251 aa)
  D-glyceraldehyde 3-phosphate = dihydroxyacetone phosphate
- GapA, Glyceraldehyde-3-phosphate dehydrogenase (COG0057; EC 1.2.1.12): HD73_RS24295 (WP_000198974.1, 342 aa), HD73_RS27320 (WP_000161236.1, 334 aa)
  D-glyceraldehyde 3-phosphate + phosphate + NAD(+) = (2R)-3-phospho-glyceroyl phosphate + NADH + H(+)
- Pgk, 3-phosphoglycerate kinase (COG0126; EC 2.7.2.3): HD73_RS27315 (WP_001036350.1, 394 aa)
  (2R)-3-phosphoglycerate + ATP = (2R)-3-phospho-glyceroyl phosphate + ADP
- GpmA, Phosphoglycerate mutase, BPG-dependent (COG0588; EC 5.4.2.11): HD73_RS13705 (WP_000594152.1, 245 aa)
  (2R)-2-phosphoglycerate = (2R)-3-phosphoglycerate
- GpmI, Phosphoglycerate mutase, BPG-independent (COG0696; EC 5.4.2.12): HD73_RS27305 (WP_001231158.1, 509 aa)
  (2R)-2-phosphoglycerate = (2R)-3-phosphoglycerate
- Eno, Enolase (COG0148; EC 4.2.1.11): HD73_RS27300 (WP_000103951.1, 431 aa)
  (2R)-2-phosphoglycerate = phosphoenolpyruvate + H2O
- PykF, Pyruvate kinase (COG0469; EC 2.7.1.40): HD73_RS17860 (WP_000151069.1, 352 aa), HD73_RS24375 (WP_001232671.1, 585 aa)
  pyruvate + ATP = phosphoenolpyruvate + ADP + H(+)
Not found in this genome: Glk (COG0837), Hxk (COG5026), Pfk2 (COG4809), Fba1 (COG3588), ApgM (COG3635)

Pathway or system: Glycolysis.
